A KEGG organism pathway
Organism: Balaenoptera acutorostrata scammoni (minke whale) (Eukaryotes > Animals > Mammals > Artiodactyla)
The steps and any description are KEGG's general ones. This genome's genes are matched to them by orthology.

[Interactions and regulation (reference wiring, genes placed by orthology)]
* TCN1 binds Cyanocobalamin/Methylcobalamin/Cobamide coenzyme.
* ZNF143/ZNF76 binds HCFC1.
* ZNF143/ZNF76 is linked to THAP11 (relation type not given).
* HCFC1 induces expression of MMACHC.
* MMAB activates Cob(II)alamin by binding.
* Cobamide coenzyme activates MMUT.
* Cobamide coenzyme binds MMAA.
* MMAA binds MMUT.
* CBLIF binds Cyanocobalamin/Methylcobalamin/Cobamide coenzyme.
* TCN2 binds Cyanocobalamin/Methylcobalamin/Cobamide coenzyme.
* TCN2 binds CD320.
* CD320 binds TCN2.
* TCN2 dissociates from Cyanocobalamin/Methylcobalamin/Cobamide coenzyme.
* Hydroxocobalamin/Cyanocobalamin/Methylcobalamin activates MMACHC by binding.
* Cob(II)alamin binds MMADHC.
* Cob(II)alamin activates MMADHC by binding.
* MMADHC changes state to Cob(II)alamin.
* [Methionine synthase]-cob(II)alamin activates MTRR by binding.

[Genes]
* MTR (102999584): 5-methyltetrahydrofolate-homocysteine methyltransferase [K00548; EC 2.1.1.13]
* MTRR (103019188): 5-methyltetrahydrofolate-homocysteine methyltransferase reductase [K00597; EC 1.16.1.8]
* MMAB (103000006): methylmalonic aciduria (cobalamin deficiency) cblB type [K00798; EC 2.5.1.17]
* MMUT (102998042): methylmalonyl-CoA mutase [K01847; EC 5.4.99.2]
* ABCD4 (103011654): ATP binding cassette subfamily D member 4 [K05678; EC 7.6.2.8]
* CD320 (103010615): CD320 molecule [K06734]
* MMAA (103003813): GTPase [K07588; EC 3.6.5.-]
* 103001267: peroxiredoxin-1-like [K13279; EC 1.11.1.24]
* 103001666: peroxiredoxin-1-like [K13279; EC 1.11.1.24]
* PRDX1 (103012529): peroxiredoxin 1 [K13279; EC 1.11.1.24]
* CBLIF (103020111): gastric intrinsic factor [K14615]
* LMBRD1 (103014126): LMBR1 domain containing 1 [K14617]
* MMACHC (103014111): methylmalonic aciduria (cobalamin deficiency) cblC type, with homocystinuria [K14618; EC 1.16.1.6, 2.5.1.151]
* TCN2 (102998027): transcobalamin-2 [K14619]
* HCFC1 (102998091): host cell factor C1 [K14966]
* ZNF143 (103006551): zinc finger protein 143/76 [K20828]
* ZNF76 (103016050): zinc finger protein 143/76 [K20828]
* THAP11 (103014367): THAP domain containing 11 [K23211]
* TCN1 (103020392): transcobalamin-1 [K25741]
* MMADHC (103006890): cobalamin trafficking protein CblD [K26006]

The pathway described above: Cobalamin transport and metabolism - Balaenoptera acutorostrata scammoni (minke whale)
KEGG pathway bacu04980
Class: Organismal Systems > Digestive system
